MapMan bin: Cellular respiration > glycolysis > methylglyoxal degradation > D-lactate dehydrogenase
Species: Sorghum bicolor
Database: MapMan bin assignment (PLAZA 5.0)
Identifier: 2.1.2.4
Parent bin: Cellular respiration > glycolysis > methylglyoxal degradation

Genes assigned to this bin (1):
- LOC8081157 (D-lactate dehydrogenase [cytochrome], mitochondrial)
